RNA processing > organelle machinery > pre-mRNA splicing > plastidial RNA splicing > group-II intron splicing > CRS2-CAF splicing factor complexes
Davidia involucrata, MapMan bin assignment (PLAZA 5.0)

Identifier: 16.11.4.1.1.9
Parent bin: RNA processing > organelle machinery > pre-mRNA splicing > plastidial RNA splicing > group-II intron splicing
Child terms with annotated genes: RNA processing > organelle machinery > pre-mRNA splicing > plastidial RNA splicing > group-II intron splicing > CRS2-CAF splicing factor complexes > component CRS2 (1); RNA processing > organelle machinery > pre-mRNA splicing > plastidial RNA splicing > group-II intron splicing > CRS2-CAF splicing factor complexes > component CAF (2)

RNA processing > organelle machinery > pre-mRNA splicing > plastidial RNA splicing > group-II intron splicing > CRS2-CAF splicing factor complexes > component CRS2 (1):
Dinv33956

RNA processing > organelle machinery > pre-mRNA splicing > plastidial RNA splicing > group-II intron splicing > CRS2-CAF splicing factor complexes > component CAF (2):
- Dinv41652
- Dinv24821
